A KEGG organism pathway
Organism: Brachybacterium sp. SGAir0954 (Prokaryotes > Bacteria > Actinomycetota > Brachybacterium)
The steps and any description are KEGG's general ones. This genome's genes are matched to them by orthology.

## Reactions
  Acetyl-CoA <=> Acetoacetyl-CoA. 2 Acetyl-CoA <=> CoA + Acetoacetyl-CoA (R00238, EC 2.3.1.9). Catalysed by acetyl-CoA C-acetyltransferase: C1N80_01940, C1N80_07250.
  Succinate semialdehyde => Succinate. Succinate semialdehyde + NAD+ + H2O <=> Succinate + NADH + H+ (R00713, EC 1.2.1.16). Catalysed by succinate-semialdehyde dehydrogenase / glutarate-semialdehyde dehydrogenase: C1N80_01165.
  Succinate semialdehyde => Succinate. Succinate semialdehyde + NADP+ + H2O <=> Succinate + NADPH + H+ (R00714, EC 1.2.1.16, 1.2.1.79). Catalysed by succinate-semialdehyde dehydrogenase / glutarate-semialdehyde dehydrogenase: C1N80_01165.
  Succinate <=> Fumarate. Quinone + Succinate <=> Hydroquinone + Fumarate (R02164, EC 1.3.5.1). Catalysed by succinate dehydrogenase flavoprotein subunit: C1N80_08245; succinate dehydrogenase iron-sulfur subunit: C1N80_08240; succinate dehydrogenase cytochrome b subunit: sdhC (C1N80_08255); succinate dehydrogenase membrane anchor subunit: C1N80_08250.
  Pyruvate => (S)-2-Acetolactate. (S)-2-Acetolactate + CO2 <=> 2 Pyruvate (R00226, EC 2.2.1.6). Catalysed by acetolactate synthase I/II/III large subunit: C1N80_09515; acetolactate synthase I/III small subunit: C1N80_09520.
  (S)-3-Hydroxybutanoyl-CoA <=> Acetoacetyl-CoA. (S)-3-Hydroxybutanoyl-CoA + NADP+ <=> Acetoacetyl-CoA + NADPH + H+ (R01976, EC 1.1.1.157). Catalysed by 3-hydroxybutyryl-CoA dehydrogenase: C1N80_02485.

The pathway described above: Butanoate metabolism - Brachybacterium sp. SGAir0954
KEGG pathway brr00650
Class: Metabolism > Carbohydrate metabolism
